Formaldehyde degradation in Colletotrichum incanum

Class: One-carbon metabolism. Proteins placed by automatic annotation (unreviewed entries).

Sub-pathway: formate from formaldehyde (glutathione route)
Step 1 of 3: S-(hydroxymethyl)glutathione synthase (EC 4.4.1.22). Genes: CI238_08301 (A0A166QDM8)
  S-(hydroxymethyl)glutathione = glutathione + formaldehyde [RHEA:22488]
